Terpenoid backbone biosynthesis in Enterobacter sp. 638
Subsystem of KBase model GCF_000016325.1, a genome-scale metabolic model of Enterobacter sp. 638. It holds 13 reactions and 9 genes.
The model file names no subsystems; reactions are grouped by the subsystem or pathway that their identifiers have in BiGG, VMH, KEGG or MetaCyc, so a group may be only a fragment of its pathway.

1. dimethyallyl diphosphate:NADP+ oxidoreductase, EC 1.17.1.2
   NADPH + H+ + 1-Hydroxy-2-methyl-2-butenyl 4-diphosphate → H2O + NADP + DMAPP  (cytosol)
   Genes: ENT638_RS03065

2. Isopentenyl-diphosphate delta3-delta2-isomerase, EC 5.3.3.2
   Isopentenyldiphosphate ⇌ DMAPP  (cytosol)
   Genes: ENT638_RS17100

3. Dimethylallyl-diphosphate:isopentenyl-diphosphate, EC 2.5.1.1
   Isopentenyldiphosphate + DMAPP → PPi + H+ + Geranyldiphosphate  (cytosol)
   Genes: ENT638_RS04610 and ENT638_RS18670

4. Geranyl-diphosphate:isopentenyl-diphosphate geranyltrans-transferase, EC 2.5.1.10
   Isopentenyldiphosphate + Geranyldiphosphate → PPi + H+ + Farnesyldiphosphate  (cytosol)
   Genes: ENT638_RS04610 and ENT638_RS18670

5. trans,trans-Farnesyl-diphosphate:isopentenyl-diphosphate farnesyltranstransferase, EC 2.5.1.29
   Isopentenyldiphosphate + Farnesyldiphosphate → PPi + H+ + Geranylgeranyl diphosphate  (cytosol)
   Genes: ENT638_RS18670

6. Undecaprenyl diphosphate synthase, EC 2.5.1.31
   8 Isopentenyldiphosphate + Farnesyldiphosphate ⇌ 8 PPi + 8 H+ + Bactoprenyl diphosphate  (cytosol)
   Genes: ENT638_RS03685

7. 1-Deoxy-D-xylulose-5-phosphate isomeroreductase, EC 1.1.1.267
   NADP + 2-C-methyl-D-erythritol4-phosphate ⇌ NADPH + H+ + 1-deoxy-D-xylulose5-phosphate  (cytosol)
   Genes: ENT638_RS03680

8. 1-hydroxy-2-methyl-2-(E)-butenyl 4-diphosphate reductase (dmpp), EC 1.17.1.2
   NADH + H+ + 1-Hydroxy-2-methyl-2-butenyl 4-diphosphate → H2O + NAD + DMAPP  (cytosol)
   Genes: ENT638_RS03065

9. isopentenyl-diphosphate:NAD+ oxidoreductase, EC 1.17.1.2
   NADH + H+ + 1-Hydroxy-2-methyl-2-butenyl 4-diphosphate → H2O + NAD + Isopentenyldiphosphate  (cytosol)
   Genes: ENT638_RS03065

10. CTP: 2-C-Methyl-D-erythritol 4-phosphate cytidylyltransferase, EC 2.7.7.60
   CTP + 2-C-methyl-D-erythritol4-phosphate ⇌ PPi + 4--cytidine5-diphospho-2-C-methyl-D-erythritol  (cytosol)
   Genes: ENT638_RS16630

11. ATP:4-(Cytidine 5'-diphospho)-2-C-methyl-D-erythritol 2-phosphotransferase, EC 2.7.1.148
   ATP + 4--cytidine5-diphospho-2-C-methyl-D-erythritol ⇌ ADP + H+ + 2-phospho-4--cytidine5-diphospho-2-C-methyl-D-erythritol  (cytosol)
   Genes: ENT638_RS12075

12. 2-Phospho-4-(cytidine 5'-diphospho)-2-C-methyl-D-erythritol CMP-lyase (cyclizing), EC 4.6.1.12
   2-phospho-4--cytidine5-diphospho-2-C-methyl-D-erythritol ⇌ CMP + 2-C-methyl-D-erythritol2-4-cyclodiphosphate  (cytosol)
   Genes: ENT638_RS16625

13. isopentenyl-diphosphate:NAD(P)+ oxidoreductase, EC 1.17.1.2
   NADPH + H+ + 1-Hydroxy-2-methyl-2-butenyl 4-diphosphate → H2O + NADP + Isopentenyldiphosphate  (cytosol)
   Genes: ENT638_RS03065